Redox homeostasis > ascorbate-based redox regulation > cyt-b561 electron shuttle hemoprotein (CYBASC)
Pisum sativum, MapMan bin assignment (PLAZA 5.0)

Identifier: 10.5.5
Parent bin: Redox homeostasis > ascorbate-based redox regulation

Genes assigned to this bin (6):
Psat6g050480 Psat7g083200 Psat5g007560 Psat6g199480 Psat6g050520 Psat1g061040
